Organism: Punica granatum
Source: MapMan bin assignment (PLAZA 5.0)

Genes assigned to this bin (1):
- PGR031G3621

MapMan bin: Coenzyme metabolism > coenzyme A biosynthesis > dephospho-coenzyme A kinase
Identifier: 7.4.6
Parent bin: Coenzyme metabolism > coenzyme A biosynthesis
